Glycerol degradation via glycerol kinase pathway in Vibrio brasiliensis LMG 20546

Class: Polyol metabolism. Proteins placed by automatic annotation (unreviewed entries).

Sub-pathway: sn-glycerol 3-phosphate from glycerol
Step 1 of 1: glycerol kinase (EC 2.7.1.30). Genes: glpK (VIBR0546_18231, E8LPW1)
  glycerol + ATP = sn-glycerol 3-phosphate + ADP + H(+) [RHEA:21644]
